FMN biosynthesis in Levilinea saccharolytica

Class: Cofactor biosynthesis. Proteins placed by automatic annotation (unreviewed entries).

Sub-pathway: FMN from riboflavin (ATP route)
Step 1 of 1: riboflavin kinase (EC 2.7.1.26); FAD synthase (EC 2.7.7.2). Genes: ADN01_18275 (A0A0P6XJC1)
  riboflavin + ATP = FMN + ADP + H(+) [RHEA:14357]
  FMN + ATP + H(+) = FAD + diphosphate [RHEA:17237]
